A KEGG organism pathway
Organism: Akkermansia massiliensis (Prokaryotes > Bacteria > Verrucomicrobiota > Akkermansia)
Genes are placed on KEGG's reference pathway by orthology. The organism may not use every step.

[Reaction sequence 1 (genes listed for only part of it)]
Step 1: Propanoyl-CoA => (S)-Methylmalonyl-CoA. Reaction R01859. No gene is listed for this step.
Step 2: (S)-Methylmalonyl-CoA <=> (R)-Methylmalonyl-CoA. (R)-Methylmalonyl-CoA <=> (S)-Methylmalonyl-CoA (R02765, EC 5.1.99.1). Catalysed by methylmalonyl-CoA/ethylmalonyl-CoA epimerase: mce (J5W79_01325).
Step 3: (R)-Methylmalonyl-CoA <=> Succinyl-CoA (R00833, EC 5.4.99.2). Catalysed by methylmalonyl-CoA mutase: J5W79_10985, scpA (J5W79_10990).

[Further reactions]
  Propanoyl phosphate <=> Propanoyl-CoA. Propanoyl-CoA + Orthophosphate <=> Propanoyl phosphate + CoA (R00921, EC 2.3.1.8). Catalysed by phosphate acetyltransferase: J5W79_08090.
  2-Oxobutanoate <=> Propanoyl-CoA. 2-Oxobutanoate + CoA <=> Propanoyl-CoA + Formate (R06987, EC 2.3.1.54). Catalysed by formate C-acetyltransferase: pflB (J5W79_08910).
  Enzyme N6-(S-propyldihydrolipoyl)lysine => Enzyme N6-(dihydrolipoyl)lysine + Propanoyl-CoA. Propanoyl-CoA + Enzyme N6-(dihydrolipoyl)lysine <=> CoA + Enzyme N6-(S-propyldihydrolipoyl)lysine (R10998, EC 2.3.1.168). Catalysed by 2-oxoisovalerate dehydrogenase E2 component (dihydrolipoyl transacylase): J5W79_05495.
  Enzyme N6-(dihydrolipoyl)lysine => Enzyme N6-(lipoyl)lysine. Enzyme N6-(dihydrolipoyl)lysine + NAD+ <=> Enzyme N6-(lipoyl)lysine + NADH + H+ (R07618, EC 1.8.1.4). Catalysed by dihydrolipoyl dehydrogenase: lpdA (J5W79_09875).
  Succinate <=> Succinyl-CoA. ATP + Succinate + CoA <=> ADP + Orthophosphate + Succinyl-CoA (R00405, EC 6.2.1.5). Catalysed by succinyl-CoA synthetase alpha subunit: sucD (J5W79_10125); succinyl-CoA synthetase beta subunit: sucC (J5W79_10130).

This pathway is Propanoate metabolism - Akkermansia massiliensis.
KEGG pathway amak00640
Class: Metabolism > Carbohydrate metabolism
